Organism: Chara braunii
Source: MapMan bin assignment (PLAZA 5.0)

Genes assigned to this bin (4):
CBR_g18738, CBR_g47989, CBR_g48048, CBR_g54192

MapMan bin: RNA biosynthesis > RNA polymerase II-dependent transcription > transcription co-activation > MEDIATOR complex > head module > component MED19
Identifier: 15.3.4.4.1.6
Parent bin: RNA biosynthesis > RNA polymerase II-dependent transcription > transcription co-activation > MEDIATOR complex > head module
